A KEGG organism pathway
Organism: Aerococcus sanguinicola (Prokaryotes > Bacteria > Bacilli > Aerococcus)
Projected from a reference pathway through KEGG orthologs, so not all of it need apply to this organism.

Reaction sequence 1 (genes listed for only part of it):
1. L-Aspartate => 4-Phospho-L-aspartate. ATP + L-Aspartate <=> ADP + 4-Phospho-L-aspartate (R00480, EC 2.7.2.4). Catalysed by aspartate kinase: AWM72_00360.
2. 4-Phospho-L-aspartate => L-Aspartate 4-semialdehyde. L-Aspartate 4-semialdehyde + Orthophosphate + NADP+ <=> 4-Phospho-L-aspartate + NADPH + H+ (R02291, EC 1.2.1.11). Catalysed by aspartate-semialdehyde dehydrogenase: AWM72_01890.
3. L-Aspartate 4-semialdehyde <=> L-Homoserine. L-Homoserine + NAD+ <=> L-Aspartate 4-semialdehyde + NADH + H+ (R01773, EC 1.1.1.3). Catalysed by homoserine dehydrogenase: AWM72_07385. Alternatively: L-Homoserine + NADP+ <=> L-Aspartate 4-semialdehyde + NADPH + H+ (R01775, EC 1.1.1.3). Catalysed by homoserine dehydrogenase: AWM72_07385.
4. L-Homoserine <=> O-Succinyl-L-homoserine. Succinyl-CoA + L-Homoserine <=> CoA + O-Succinyl-L-homoserine (R01777, EC 2.3.1.46). Catalysed by homoserine O-succinyltransferase/O-acetyltransferase: AWM72_07335.
5. O-Succinyl-L-homoserine => L-Cystathionine. O-Succinyl-L-homoserine + L-Cysteine <=> L-Cystathionine + Succinate (R03260, EC 2.5.1.48). Catalysed by cystathionine gamma-synthase: AWM72_04350.
6. From the product of step 3: L-Homoserine => O-Phospho-L-homoserine. ATP + L-Homoserine <=> ADP + O-Phospho-L-homoserine (R01771, EC 2.7.1.39). Catalysed by homoserine kinase: AWM72_07390.
7. O-Phospho-L-homoserine => L-Cystathionine. Reaction R13363. No gene is listed for this step.
8. L-Cystathionine => L-Homocysteine. L-Cystathionine + H2O <=> L-Homocysteine + Ammonia + Pyruvate (R01286, EC 4.4.1.13). Catalysed by cysteine-S-conjugate beta-lyase: AWM72_03785.
9. L-Homocysteine => L-Methionine. 5-Methyltetrahydropteroyltri-L-glutamate + L-Homocysteine <=> Tetrahydropteroyltri-L-glutamate + L-Methionine (R04405, EC 2.1.1.14). Catalysed by 5-methyltetrahydropteroyltriglutamate--homocysteine methyltransferase: AWM72_03885.

Reaction sequence 2:
1. L-Serine <=> O-Acetyl-L-serine. L-Serine + Acetyl-CoA <=> O-Acetyl-L-serine + CoA (R00586, EC 2.3.1.30). Catalysed by serine O-acetyltransferase: AWM72_07685.
2. O-Acetyl-L-serine + Hydrogen sulfide => L-Cysteine. O-Acetyl-L-serine + Hydrogen sulfide <=> L-Cysteine + Acetate (R00897, EC 2.5.1.47). Catalysed by cysteine synthase: AWM72_03280, AWM72_07680.

Reaction sequence 3 (genes listed for only part of it):
1. L-Methionine => S-Adenosyl-L-methionine. Orthophosphate + Diphosphate + S-Adenosyl-L-methionine <=> ATP + L-Methionine + H2O (R00177, EC 2.5.1.6). Catalysed by S-adenosylmethionine synthetase: AWM72_02260.
2. S-Adenosyl-L-methionine => S-Adenosyl-L-homocysteine. Reaction R10404. No gene is listed for this step.
3. S-Adenosyl-L-homocysteine => S-Ribosyl-L-homocysteine. S-Adenosyl-L-homocysteine + H2O <=> S-Ribosyl-L-homocysteine + Adenine (R00194, EC 3.2.2.9). Catalysed by adenosylhomocysteine nucleosidase: AWM72_01365, AWM72_07985.
4. S-Ribosyl-L-homocysteine => L-Homocysteine. S-Ribosyl-L-homocysteine <=> (S)-4,5-Dihydroxypentane-2,3-dione + L-Homocysteine (R01291, EC 4.4.1.21). Catalysed by S-ribosylhomocysteine lyase: AWM72_02625.
5. L-Homocysteine => L-Cystathionine. Reaction R10305. No gene is listed for this step.
6. L-Cystathionine <=> L-Cysteine. Reaction R01001. No gene is listed for this step.

Further reactions:
* 5'-Methylthioadenosine => 5-Methylthio-D-ribose. 5'-Methylthioadenosine + H2O <=> Adenine + 5-Methylthio-D-ribose (R01401, EC 3.2.2.9). Catalysed by adenosylhomocysteine nucleosidase: AWM72_01365, AWM72_07985.
* 5'-Methylthioadenosine => S-Methyl-5-thio-D-ribose 1-phosphate. 5'-Methylthioadenosine + Orthophosphate <=> Adenine + S-Methyl-5-thio-D-ribose 1-phosphate (R01402, EC 2.4.2.28). Catalysed by purine-nucleoside/S-methyl-5'-thioadenosine phosphorylase / adenosine deaminase: AWM72_03770.
* Methanethiol => L-Methionine. O-Acetyl-L-homoserine + Methanethiol <=> L-Methionine + Acetate (R00651, EC 2.5.1.49). Catalysed by O-acetylhomoserine (thiol)-lyase: AWM72_05165.
* L-Homocysteine => L-Methionine. S-Methyl-L-methionine + L-Homocysteine <=> 2 L-Methionine (R11063, EC 2.1.1.10). Catalysed by homocysteine S-methyltransferase: AWM72_06505.
* L-Homoserine => O-Acetyl-L-homoserine. Acetyl-CoA + L-Homoserine <=> CoA + O-Acetyl-L-homoserine (R01776, EC 2.3.1.31). Catalysed by homoserine O-succinyltransferase/O-acetyltransferase: AWM72_07335.
* O-Acetyl-L-homoserine => L-Homocysteine. O-Acetyl-L-homoserine + Hydrogen sulfide <=> L-Homocysteine + Acetate (R01287, EC 2.5.1.49). Catalysed by O-acetylhomoserine (thiol)-lyase: AWM72_05165.
* O-Acetyl-L-homoserine => L-Homocysteine. O-Acetyl-L-homoserine + Thiosulfate + Thioredoxin + H+ <=> L-Homocysteine + Sulfite + Thioredoxin disulfide + Acetate (R02026). Catalysed by cystathionine gamma-synthase: AWM72_04350; O-acetylhomoserine (thiol)-lyase: AWM72_05165.
* O-Acetyl-L-homoserine => L-Cystathionine. O-Acetyl-L-homoserine + L-Cysteine <=> L-Cystathionine + Acetate (R03217, EC 2.5.1.48). Catalysed by cystathionine gamma-synthase: AWM72_04350.
* O-Succinyl-L-homoserine => 2-Oxobutanoate. O-Succinyl-L-homoserine + H2O <=> 2-Oxobutanoate + Succinate + Ammonia (R00999, EC 2.5.1.48). Catalysed by cystathionine gamma-synthase: AWM72_04350.
* 2-Oxobutanoate <=> (S)-2-Aminobutanoate. (S)-2-Aminobutanoate + 2-Oxoglutarate <=> 2-Oxobutanoate + L-Glutamate (R10991, EC 2.6.1.42). Catalysed by branched-chain amino acid aminotransferase: AWM72_03970.
* (S)-2-Aminobutanoate => gamma-L-Glutamyl-L-2-aminobutyrate. ATP + L-Glutamate + (S)-2-Aminobutanoate <=> ADP + Orthophosphate + gamma-L-Glutamyl-L-2-aminobutyrate (R10993, EC 6.3.2.2). Catalysed by glutamate---cysteine ligase: AWM72_00790.
* O-Succinyl-L-homoserine => L-Homocysteine. O-Succinyl-L-homoserine + Hydrogen sulfide <=> L-Homocysteine + Succinate (R01288, EC 2.5.1.48). Catalysed by cystathionine gamma-synthase: AWM72_04350.
* L-Cysteine <=> Pyruvate. L-Cysteine + H2O <=> Hydrogen sulfide + Pyruvate + Ammonia (R00782, EC 4.4.1.13). Catalysed by cysteine-S-conjugate beta-lyase: AWM72_03785.
* Mercaptopyruvate => 3-Mercaptolactate. 3-Mercaptolactate + NAD+ <=> Mercaptopyruvate + NADH + H+ (R03104, EC 1.1.1.27). Catalysed by L-lactate dehydrogenase: AWM72_04940, AWM72_03335.
* L-Cystine => Thiocysteine. L-Cystine + H2O <=> Pyruvate + Ammonia + Thiocysteine (R02408, EC 4.4.1.13). Catalysed by cysteine-S-conjugate beta-lyase: AWM72_03785.
* L-Serine => Dehydroalanine. L-Serine <=> Dehydroalanine + H2O (R00590, EC 4.3.1.17). Catalysed by L-serine dehydratase: AWM72_06495.
* O-Phospho-L-serine => L-Cysteine. O-Phospho-L-serine + Hydrogen sulfide <=> L-Cysteine + Orthophosphate (R07274, EC 2.5.1.47). Catalysed by cysteine synthase: AWM72_03280, AWM72_07680.

This pathway is Cysteine and methionine metabolism - Aerococcus sanguinicola.
KEGG pathway asan00270
Class: Metabolism > Amino acid metabolism

Modules complete in this genome:
* Cysteine biosynthesis, serine => cysteine (M00021)
* Methionine biosynthesis, aspartate => homoserine => methionine (M00017)
